# Protein homeostasis > proteolysis > threonine-type peptidase activities > T3-class gamma-glutamyl transpeptidase (GGT)

Organism: Carica papaya
Source: MapMan bin assignment (PLAZA 5.0)

Genes assigned to this bin (2):
- Cpa.g.sc78.45
- Cpa.g.sc78.47

Identifier: 19.4.4.1
Parent bin: Protein homeostasis > proteolysis > threonine-type peptidase activities
